One subsystem of EMBL GEMs Thioclava nitratireducens 25B10 4, a genome-scale metabolic model of Thioclava nitratireducens 25B10 4: 9 reactions and 9 genes.
The model file names no subsystems; reactions are grouped by the subsystem or pathway that their identifiers have in BiGG, VMH, KEGG or MetaCyc, so a group may be only a fragment of its pathway.

1. D-serine dehydrogenase
   NADP+ + D-Serine ⇌ 2-Aminomalonate semialdehyde + H+ + NADPH  (cytosol)
   Genes: WP_075775586.1

2. L-serine dehydrogenase, EC 1.1.1.276
   NADP+ + L-Serine ⇌ 2-Aminomalonate semialdehyde + H+ + NADPH  (cytosol)
   Genes: WP_075775586.1 or WP_075777305.1

3. Glycerate kinase, EC 2.7.1.31
   ATP + (R)-Glycerate → D-Glycerate 2-phosphate + ADP + H+  (cytosol)
   Genes: WP_075775678.1

4. Phosphoglycerate dehydrogenase, EC 1.1.1.95
   3-Phospho-D-glycerate + NAD+ → 3-Phosphohydroxypyruvate + H+ + NADH  (cytosol)
   Genes: WP_075774270.1 or WP_075775352.1

5. Phosphoserine transaminase, EC 2.6.1.52
   3-Phosphohydroxypyruvate + L-Glutamate → 2-Oxoglutarate + O-Phospho-L-serine  (cytosol)
   Genes: WP_075775353.1

6. Phosphoserine phosphatase (L-serine), EC 3.1.3.3
   H2O + O-Phospho-L-serine → Phosphate + L-Serine  (cytosol)
   Genes: WP_075775355.1

7. Glycine hydroxymethyltransferase, reversible, EC 2.1.2.1
   L-Serine + 5,6,7,8-Tetrahydrofolate ⇌ Glycine + H2O + 5,10-Methylenetetrahydrofolate  (cytosol)
   Genes: WP_075773940.1

8. Glycine C-acetyltransferase, EC 2.3.1.37
   Acetyl-CoA + Glycine ⇌ L-2-Amino-3-oxobutanoate + CoA  (cytosol)

9. L-serine deaminase, EC 4.3.1.19
   L-Serine → Ammonium + Pyruvate  (cytosol)
   Genes: WP_075776104.1

Genes: WP_075775586.1, WP_075773940.1, WP_075775678.1, WP_075777305.1, WP_075774270.1, WP_075775352.1, WP_075775353.1, WP_075775355.1, WP_075776104.1

Subsystem: Glycine and Serine Metabolism